UMP biosynthesis via salvage pathway in Actinobaculum suis

Class: Pyrimidine metabolism. Proteins placed by automatic annotation (unreviewed entries).

Sub-pathway: UMP from uracil
Step 1 of 1: uracil phosphoribosyltransferase (EC 2.4.2.9). Genes: upp (SAMN05421878_102128, A0A1G7A8K6)
  UMP + diphosphate = 5-phospho-alpha-D-ribose 1-diphosphate + uracil [RHEA:13017]
